Organism: Fragaria vesca
Source: MapMan bin assignment (PLAZA 5.0)

Arginine decarboxylase (2):
FvH4_2g10570, FvH4_7g04860

Agmatine iminohydrolase (1):
FvH4_5g13050

N-carbamoylputrescine amidohydrolase (1):
FvH4_3g25110

MapMan bin: Polyamine metabolism > putrescine biosynthesis > plastidial/nuclear pathway
Identifier: 8.1.1
Parent bin: Polyamine metabolism > putrescine biosynthesis
Child terms with annotated genes: Polyamine metabolism > putrescine biosynthesis > plastidial/nuclear pathway > arginine decarboxylase (2); Polyamine metabolism > putrescine biosynthesis > plastidial/nuclear pathway > agmatine iminohydrolase (1); Polyamine metabolism > putrescine biosynthesis > plastidial/nuclear pathway > N-carbamoylputrescine amidohydrolase (1)
